MapMan bin: RNA processing > pre-mRNA splicing > U2-type-intron-specific major spliceosome > U2 small nuclear ribonucleoprotein particle (snRNP) > splicing factor 3A complex > component SF3A1
Species: Punica granatum
Database: MapMan bin assignment (PLAZA 5.0)
Identifier: 16.2.1.2.3.1
Parent bin: RNA processing > pre-mRNA splicing > U2-type-intron-specific major spliceosome > U2 small nuclear ribonucleoprotein particle (snRNP) > splicing factor 3A complex

Genes assigned to this bin (1):
- PGR044G2151
